L-lysine biosynthesis via DAP pathway in Candidatus Endomicrobiellum trichonymphae

Class: Amino-acid biosynthesis. Proteins placed by automatic annotation (unreviewed entries).

Sub-pathway: (S)-tetrahydrodipicolinate from L-aspartate
Step 1 of 4: aspartate kinase (EC 2.7.2.4). Genes: TGRD_724 (B1GYX2), ATZ36_15080 (A0A1E5ILX3)
  L-aspartate + ATP = 4-phospho-L-aspartate + ADP [RHEA:23776]
Step 2 of 4: aspartate-semialdehyde dehydrogenase (EC 1.2.1.11). Genes: asd (TGRD_448, B1H0A3), asd (ATZ36_03270, A0A1E5IKL3), asd (ATZ36_15445, A0A1E5IMM9)
  L-aspartate 4-semialdehyde + phosphate + NADP(+) = 4-phospho-L-aspartate + NADPH + H(+) [RHEA:24284]
Step 3 of 4: 4-hydroxy-tetrahydrodipicolinate synthase (EC 4.3.3.7). Genes: dapA (ATZ36_17445, A0A1E5IJS2), dapA (ATZ36_12005, A0A1E5IN91)
  L-aspartate 4-semialdehyde + pyruvate = (2S,4S)-4-hydroxy-2,3,4,5-tetrahydrodipicolinate + H2O + H(+) [RHEA:34171]
Step 4 of 4: 4-hydroxy-tetrahydrodipicolinate reductase (EC 1.17.1.8). Genes: dapB (TGRD_629, B1GYN0), dapB (ATZ36_17440, A0A1E5IJT0), dapB (ATZ36_11975, A0A1E5IN69)
  (S)-2,3,4,5-tetrahydrodipicolinate + NADP(+) + H2O = (2S,4S)-4-hydroxy-2,3,4,5-tetrahydrodipicolinate + NADPH + H(+) [RHEA:35331]
  (S)-2,3,4,5-tetrahydrodipicolinate + NAD(+) + H2O = (2S,4S)-4-hydroxy-2,3,4,5-tetrahydrodipicolinate + NADH + H(+) [RHEA:35323]

Sub-pathway: DL-2,6-diaminopimelate from LL-2,6-diaminopimelate
Step 1 of 1: diaminopimelate epimerase (EC 5.1.1.7). Genes: dapF (TGRD_631, B1GYN2), dapF (ATZ36_17450, A0A1E5ILC8), dapF (ATZ36_12605, A0A1E5IMW9), dapF (ATZ36_12000, A0A1E5IN65)
  (2S,6S)-2,6-diaminopimelate = meso-2,6-diaminopimelate [RHEA:15393]

Sub-pathway: L-lysine from DL-2,6-diaminopimelate
Step 1 of 1: diaminopimelate decarboxylase (EC 4.1.1.20). Genes: lysA (TGRD_632, B1GYN3), lysA (ATZ36_17455, A0A1E5IJT6), lysA (ATZ36_12600, A0A1E5IMY6), lysA (ATZ36_11995, A0A1E5IN36)
  meso-2,6-diaminopimelate + H(+) = L-lysine + CO2 [RHEA:15101]
